Pathway: Glycerolipid metabolism - Phormidium sp. PBR-2020
KEGG pathway phor00561
Organism: Phormidium sp. PBR-2020 (Prokaryotes > Bacteria > Cyanobacteriota > Phormidium)
Projected from a reference pathway through KEGG orthologs, so not all of it need apply to this organism.
Class: Metabolism > Lipid metabolism

Sulfoquinovosyldiacylglycerol (SQDG) biosynthesis, glucose-1P => SQDG (module M01048, complete in this genome)
1. D-Glucose 1-phosphate => UDP-glucose. UTP + D-Glucose 1-phosphate <=> Diphosphate + UDP-glucose (R00289, EC 2.7.7.9). Catalysed by UTP---glucose-1-phosphate uridylyltransferase: JWS08_06585.
2. UDP-glucose => UDP-6-sulfoquinovose. UDP-glucose + Sulfite <=> UDP-6-sulfoquinovose + H2O (R05775, EC 3.13.1.1). Catalysed by UDP-sulfoquinovose synthase: JWS08_15180.
3. UDP-6-sulfoquinovose + 1,2-Diacyl-sn-glycerol => Sulfoquinovosyldiacylglycerol. UDP-6-sulfoquinovose + 1,2-Diacyl-sn-glycerol <=> Sulfoquinovosyldiacylglycerol + UDP (R06867). Catalysed by sulfoquinovosyltransferase: JWS08_15185.

Acylglycerol degradation (module M00098, partly present)
1. Triacylglycerol => 1,2-Diacyl-sn-glycerol. Triacylglycerol + H2O <=> 1,2-Diacyl-sn-glycerol + Fatty acid (R02250, EC 3.1.1.3). Catalysed by triacylglycerol lipase: JWS08_04550.
2. 1,2-Diacyl-sn-glycerol => 1-Acylglycerol. 1,2-Diacyl-sn-glycerol + H2O <=> 1-Acylglycerol + Fatty acid (R02687, EC 3.1.1.3). Catalysed by triacylglycerol lipase: JWS08_04550.
3. 1-Acylglycerol => Glycerol. Reaction R01351. No gene is listed for this step.

Further reactions
1-Acyl-sn-glycerol 3-phosphate => Phosphatidate. Phosphatidate + CoA <=> 1-Acyl-sn-glycerol 3-phosphate + Acyl-CoA (R02241, EC 2.3.1.51). Catalysed by 1-acyl-sn-glycerol-3-phosphate acyltransferase: JWS08_11420.
Glycerol => sn-Glycerol 3-phosphate. ATP + Glycerol <=> ADP + sn-Glycerol 3-phosphate (R00847, EC 2.7.1.30). Catalysed by glycerol kinase: glpK (JWS08_14445).
Acyl phosphate + sn-Glycerol 3-phosphate => 1-Acyl-sn-glycerol 3-phosphate. Acyl phosphate + sn-Glycerol 3-phosphate <=> 1-Acyl-sn-glycerol 3-phosphate + Orthophosphate (R12241, EC 2.3.1.275). Catalysed by acyl phosphate:glycerol-3-phosphate acyltransferase: plsY (JWS08_15840).
1,2-Diacyl-sn-glycerol => Phosphatidate. ATP + 1,2-Diacyl-sn-glycerol <=> ADP + Phosphatidate (R02240, EC 2.7.1.107). Catalysed by diacylglycerol kinase (ATP): JWS08_20550.
1,2-Diacyl-sn-glycerol => 3-D-Glucosyl-1,2-diacylglycerol. UDP-glucose + 1,2-Diacyl-sn-glycerol <=> UDP + 3-D-Glucosyl-1,2-diacylglycerol (R02689, EC 2.4.1.336). Catalysed by 1,2-diacylglycerol 3-beta-glucosyltransferase: JWS08_10695.
3-D-Glucosyl-1,2-diacylglycerol <=> 1,2-Diacyl-3-beta-D-galactosyl-sn-glycerol (R11080, EC 5.1.3.34). Catalysed by monoglucosyldiacylglycerol epimerase: JWS08_14045.
D-Glyceraldehyde <=> D-Glycerate. D-Glyceraldehyde + NAD+ + H2O <=> D-Glycerate + NADH + H+ (R01752, EC 1.2.1.3). Catalysed by aldehyde dehydrogenase (NAD+): JWS08_15145.
D-Glycerate => 3-Phospho-D-glycerate. ATP + D-Glycerate <=> ADP + 3-Phospho-D-glycerate (R01514, EC 2.7.1.31). Catalysed by D-glycerate 3-kinase: JWS08_18630.
Acyl-[acyl-carrier protein] => Acyl phosphate. Acyl-[acyl-carrier protein] + Orthophosphate <=> Acyl phosphate + Acyl-carrier protein (R12240, EC 2.3.1.274). Catalysed by phosphate acyltransferase: plsX (JWS08_11405).

Modules complete in this genome
Sulfoquinovosyldiacylglycerol (SQDG) biosynthesis, glucose-1P => SQDG (M01048)
